Organism: Hydrogenovibrio crunogenus. Proteins placed by automatic annotation (unreviewed entries).

Sub-pathway: 7,8-diaminononanoate from 8-amino-7-oxononanoate (SAM route)
Step 1 of 1: adenosylmethionine--8-amino-7-oxononanoate transaminase (EC 2.6.1.62). Genes: bioA (GHNINEIG_00287, A0A4P7NX09)
  (8S)-8-amino-7-oxononanoate + S-adenosyl-L-methionine = S-adenosyl-4-methylsulfanyl-2-oxobutanoate + (7R,8S)-7,8-diammoniononanoate [RHEA:16861]

Sub-pathway: biotin from 7,8-diaminononanoate
Step 1 of 2: dethiobiotin synthase (EC 6.3.3.3). Genes: bioD1 (GHNINEIG_00270, A0A4P7NX93)
  (7R,8S)-7,8-diammoniononanoate + CO2 + ATP = (4R,5S)-dethiobiotin + ADP + phosphate + 3 H(+) [RHEA:15805]
Step 2 of 2: biotin synthase (EC 2.8.1.6). Genes: bioB (GHNINEIG_02095, A0A4P7P1H3)
  (4R,5S)-dethiobiotin + (sulfur carrier)-SH + 2 reduced [2Fe-2S]-[ferredoxin] + 2 S-adenosyl-L-methionine = (sulfur carrier)-H + biotin + 2 5'-deoxyadenosine + 2 L-methionine + 2 oxidized [2Fe-2S]-[ferredoxin] [RHEA:22060]

Not placed at a step:
Member: malonyl-[acyl-carrier protein] O-methyltransferase (EC 2.1.1.197). Genes: bioC (GHNINEIG_02098, A0A4P7P1K0)
  malonyl-[ACP] + S-adenosyl-L-methionine = malonyl-[ACP] methyl ester + S-adenosyl-L-homocysteine [RHEA:17105]
Member: 8-amino-7-oxononanoate synthase (EC 2.3.1.47). Genes: bioF (GHNINEIG_02096, A0A4P7P1M6)
  6-carboxyhexanoyl-[ACP] + L-alanine + H(+) = (8S)-8-amino-7-oxononanoate + holo-[ACP] + CO2 [RHEA:42288]

Pathway: biotin biosynthesis (cofactor biosynthesis) in Hydrogenovibrio crunogenus.
